EMBL GEMs Nocardiopsis potens DSM 45234: Lipids
Organism: Nocardiopsis potens DSM 45234
5 reactions and 5 genes.
The model file names no subsystems; reactions are grouped by the subsystem or pathway that their identifiers have in BiGG, VMH, KEGG or MetaCyc, so a group may be only a fragment of its pathway.

1. Acetyl CoA C acyltransferase  decanoyl CoA (ACACT5r_1), EC 2.3.1.16
   Acetyl-CoA + Decanoyl CoA <=> 3-Oxododecanoyl-CoA + CoA  (cytosol)
   Genes: WP_017592287.1

2. Acetyl CoA C acyltransferase  dodecanoyl CoA (ACACT6r_1)
   Acetyl-CoA + Dodecanoyl CoA n C120CoA <=> 3-Oxotetradecanoyl-CoA + CoA  (cytosol)
   Genes: WP_017592287.1

3. Acyl CoA dehydrogenase  2 methylbutnoyl CoA (ACOAD20), EC 1.3.99.2
   O2 + 2 2-Methylbutanoyl-CoA => 2 H2O + 2 Trans-2-Methylbut-2-enoyl-CoA  (cytosol)
   Genes: WP_017594763.1 or WP_026119919.1

4. Acyl CoA dehydrogenase  decanoyl CoA (ACOAD4_1), EC 1.1.1, 1.3.99.3
   NAD+ + Decanoyl CoA <=> Trans-Dec-2-enoyl-CoA + H+ + NADH  (cytosol)
   Genes: WP_017591404.1 or WP_017595840.1

5. Acyl CoA dehydrogenase  dodecanoyl CoA (ACOAD5_1)
   NAD+ + Dodecanoyl CoA n C120CoA <=> H+ + NADH + Trans Dodec 2 enoyl CoA  (cytosol)
   Genes: WP_017591404.1 or WP_017595840.1